2-deoxy-D-ribose 1-phosphate degradation in Vibrio casei

Class: Carbohydrate degradation. Proteins placed by automatic annotation (unreviewed entries).

Sub-pathway: D-glyceraldehyde 3-phosphate and acetaldehyde from 2-deoxy-alpha-D-ribose 1-phosphate
Step 2 of 2: deoxyribose-phosphate aldolase (EC 4.1.2.4). Genes: deoC (CIK83_09165, A0A368LQJ9)
  2-deoxy-D-ribose 5-phosphate = D-glyceraldehyde 3-phosphate + acetaldehyde [RHEA:12821]
